AGORA2 Yersinia kristensenii Y231: Valine, leucine, and isoleucine metabolism
Organism: Yersinia kristensenii Y231
27 reactions and 22 genes.

1. (R)-2,3-Dihydroxy-3-methylpentanoate:NADP+ oxidoreductase, EC 1.1.1.86
   (R)-2,3-Dihydroxy-3-methylpentanoate + Nicotinamide adenine dinucleotide phosphate <=> (R)-3-Hydroxy-3-methyl-2-oxopentanoate + proton + Nicotinamide adenine dinucleotide phosphate - reduced  (cytosol)
   Genes: Yersinia_kristensenii_Y231__.RAST.CDS.2807

2. (S)-2-Aceto-2-hydroxybutanoate isomerase, EC 1.1.1.86, 5.4.99.3
   (S)-2-Aceto-2-hydroxybutanoate <=> (R)-3-Hydroxy-3-methyl-2-oxopentanoate  (cytosol)
   Genes: Yersinia_kristensenii_Y231__.RAST.CDS.2807

3. dihydroxy-acid dehydratase (2,3-dihydroxy-3-methylbutanoate), EC 4.2.1.9
   (R)-2,3-Dihydroxy-3-methylbutanoate => 3-methyl-2-oxobutanoate + Water  (cytosol)
   Genes: Yersinia_kristensenii_Y231__.RAST.CDS.2804

4. 3-methyl-2-oxobutanoate synthase, EC 2.3.3.13, 4.1.3.12
   3-Carboxy-3-hydroxy-4-methylpentanoate + Coenzyme A + proton <=> 3-methyl-2-oxobutanoate + Acetyl-CoA + Water  (cytosol)
   Genes: Yersinia_kristensenii_Y231__.RAST.CDS.1862

5. Valine Transaminase, EC 2.6.1.42, 2.6.1.6
   2-Oxoglutarate + L-valine <=> 3-methyl-2-oxobutanoate + L-glutamate  (cytosol)
   Genes: Yersinia_kristensenii_Y231__.RAST.CDS.2803

6. Valine-pyruvate aminotransferase, reversible, EC 2.6.1.66
   Pyruvate + L-valine <=> 3-methyl-2-oxobutanoate + L-alanine  (cytosol)
   Genes: Yersinia_kristensenii_Y231__.RAST.CDS.2558

7. Isoleucine Transaminase, EC 2.6.1.42
   2-Oxoglutarate + L-isoleucine <=> 3-methyl-2-oxopentanoate + L-glutamate  (cytosol)
   Genes: Yersinia_kristensenii_Y231__.RAST.CDS.2803

8. 2-oxoisovalerate dehydrogenase (acylating; 3-methyl-2-oxopentanoate), EC 1.2.1.25
   3-methyl-2-oxopentanoate + Coenzyme A + Nicotinamide adenine dinucleotide => 2-methylbutanoyl-CoA(4-) + Carbon dioxide + Nicotinamide adenine dinucleotide - reduced  (cytosol)

9. (S)-2-methylbutanoyl-CoA:oxygen 2,3-oxidoreductase, EC 1.3.8.1
   2 2-methylbutanoyl-CoA(4-) + O2 => 2 2-methylcrotonoyl-CoA(4-) + 2 Water  (cytosol)
   Genes: Yersinia_kristensenii_Y231__.RAST.CDS.3678

10. Leucine Transaminase, EC 2.6.1.42, 2.6.1.6, 2.6.1.67
   2-Oxoglutarate + L-leucine <=> 4-methyl-2-oxopentanoate + L-glutamate  (cytosol)
   Genes: Yersinia_kristensenii_Y231__.RAST.CDS.2803

11. 2-oxoisovalerate dehydrogenase (acylating; 4-methyl-2-oxopentaoate), EC 1.2.1.25
   4-methyl-2-oxopentanoate + Coenzyme A + Nicotinamide adenine dinucleotide <=> Carbon dioxide + Isovaleryl-CoA + Nicotinamide adenine dinucleotide - reduced  (cytosol)

12. Dihydroxy-acid dehydratase (2,3-dihydroxy-3-methylpentanoate), EC 4.2.1.9
   (R)-2,3-Dihydroxy-3-methylpentanoate => 3-methyl-2-oxopentanoate + Water  (cytosol)
   Genes: Yersinia_kristensenii_Y231__.RAST.CDS.2804

13. 3 hydroxyisobutyrate dehydrogenase, EC 1.1.1.31
   3-hydroxy-2-methylpropanoate + Nicotinamide adenine dinucleotide => 2-methyl-3-oxopropanoate + proton + Nicotinamide adenine dinucleotide - reduced  (cytosol)
   Genes: Yersinia_kristensenii_Y231__.RAST.CDS.2927 or Yersinia_kristensenii_Y231__.RAST.CDS.3964

14. methylmalonate-semialdehyde dehydrogenase, EC 1.2.1.27
   2-methyl-3-oxopropanoate + Coenzyme A + Nicotinamide adenine dinucleotide => Carbon dioxide + Nicotinamide adenine dinucleotide - reduced + Propanoyl-CoA  (cytosol)
   Genes: Yersinia_kristensenii_Y231__.RAST.CDS.2443

15. 3-isopropylmalate dehydrogenase (EC 1.1.1.85)
   3-Carboxy-2-hydroxy-4-methylpentanoate + Nicotinamide adenine dinucleotide <=> 3-Carboxy-4-methyl-2-oxopentanoate + proton + Nicotinamide adenine dinucleotide - reduced  (cytosol)
   Genes: Yersinia_kristensenii_Y231__.RAST.CDS.1863

16. 3-isopropylmalate dehydratase, EC 4.2.1.33
   3-Carboxy-2-hydroxy-4-methylpentanoate <=> 2-Isopropylmaleate + Water  (cytosol)
   Genes: Yersinia_kristensenii_Y231__.RAST.CDS.1865 or Yersinia_kristensenii_Y231__.RAST.CDS.1864 or (Yersinia_kristensenii_Y231__.RAST.CDS.1865 and Yersinia_kristensenii_Y231__.RAST.CDS.1864)

17. 2-isopropylmalate hydratase, EC 4.2.1.33
   2-Isopropylmaleate + Water <=> 3-Carboxy-3-hydroxy-4-methylpentanoate  (cytosol)
   Genes: Yersinia_kristensenii_Y231__.RAST.CDS.1865 or Yersinia_kristensenii_Y231__.RAST.CDS.1864 or (Yersinia_kristensenii_Y231__.RAST.CDS.1864 and Yersinia_kristensenii_Y231__.RAST.CDS.1865)

18. ketol-acid reductoisomerase (2,3-dihydroxy-3-methylbutanoate), EC 1.1.1.86
   (R)-2,3-Dihydroxy-3-methylbutanoate + Nicotinamide adenine dinucleotide phosphate <=> (S)-2-Acetolactate + proton + Nicotinamide adenine dinucleotide phosphate - reduced  (cytosol)
   Genes: Yersinia_kristensenii_Y231__.RAST.CDS.2807

19. 2-Acetolactate pyruvate-lyase (carboxylating), EC 2.2.1.6
   (S)-2-Acetolactate + Thiamine diphosphate <=> Hydroxy ethyl Thiamin diphosphate + Pyruvate  (cytosol)
   Genes: (Yersinia_kristensenii_Y231__.RAST.CDS.416 or Yersinia_kristensenii_Y231__.RAST.CDS.2801 or Yersinia_kristensenii_Y231__.RAST.CDS.1857) and (Yersinia_kristensenii_Y231__.RAST.CDS.2802 or Yersinia_kristensenii_Y231__.RAST.CDS.1856 or Yersinia_kristensenii_Y231__.RAST.CDS.415)

20. (S)-2-Aceto-2-hydroxybutanoate pyruvate-lyase (carboxylating), EC 2.2.1.6
   2-Oxobutanoate + Hydroxy ethyl Thiamin diphosphate <=> (S)-2-Aceto-2-hydroxybutanoate + Thiamine diphosphate  (cytosol)
   Genes: (Yersinia_kristensenii_Y231__.RAST.CDS.416 or Yersinia_kristensenii_Y231__.RAST.CDS.2801 or Yersinia_kristensenii_Y231__.RAST.CDS.1857) and (Yersinia_kristensenii_Y231__.RAST.CDS.415 or Yersinia_kristensenii_Y231__.RAST.CDS.1856 or Yersinia_kristensenii_Y231__.RAST.CDS.2802)

21. pyruvatethiamin diphosphate acetaldehydetransferase, EC 2.2.1.6
   proton + Pyruvate + Thiamine diphosphate => Carbon dioxide + Hydroxy ethyl Thiamin diphosphate  (cytosol)
   Genes: ((Yersinia_kristensenii_Y231__.RAST.CDS.2802 or Yersinia_kristensenii_Y231__.RAST.CDS.415 or Yersinia_kristensenii_Y231__.RAST.CDS.1856) and (Yersinia_kristensenii_Y231__.RAST.CDS.416 or Yersinia_kristensenii_Y231__.RAST.CDS.2801 or Yersinia_kristensenii_Y231__.RAST.CDS.1857)) or Yersinia_kristensenii_Y231__.RAST.CDS.1819

22. Lipoamide synthase, EC 1.2.4.1
   S-Acetyldihydrolipoamide + Thiamine diphosphate => Hydroxy ethyl Thiamin diphosphate + lipoamide  (cytosol)
   Genes: Yersinia_kristensenii_Y231__.RAST.CDS.1819

23. (S)-2-Acetolactate isomerase, EC 5.4.99.3, 1.1.1.86
   (S)-2-Acetolactate <=> 2-Oxo-3-hydroxyisovalerate  (cytosol)
   Genes: Yersinia_kristensenii_Y231__.RAST.CDS.2807

24. ketol-acid reductoisomerase (2,3-dihydroxy-3-methylbutanoate), EC 1.1.1.86
   (R)-2,3-Dihydroxy-3-methylbutanoate + Nicotinamide adenine dinucleotide phosphate <=> 2-Oxo-3-hydroxyisovalerate + proton + Nicotinamide adenine dinucleotide phosphate - reduced  (cytosol)
   Genes: Yersinia_kristensenii_Y231__.RAST.CDS.2807

25. 2-Methylacetyl-CoA thiolase, EC 2.3.1.16
   2-methylacetoacetyl-CoA(4-) + Coenzyme A => Acetyl-CoA + Propanoyl-CoA  (cytosol)
   Genes: Yersinia_kristensenii_Y231__.RAST.CDS.2926 or Yersinia_kristensenii_Y231__.RAST.CDS.3963

26. methylmalonate-semialdehyde dehydrogenase (propanol), EC 1.2.1.27
   Coenzyme A + Nicotinamide adenine dinucleotide + Propanal => proton + Nicotinamide adenine dinucleotide - reduced + Propanoyl-CoA  (cytosol)
   Genes: Yersinia_kristensenii_Y231__.RAST.CDS.1003

27. methylmalonate-semialdehyde dehydrogenase (malonic semialdehyde), EC 1.2.1.27
   Coenzyme A + 3-oxopropanoate + Nicotinamide adenine dinucleotide => Acetyl-CoA + Carbon dioxide + Nicotinamide adenine dinucleotide - reduced  (cytosol)
   Genes: Yersinia_kristensenii_Y231__.RAST.CDS.2443

Genes: Yersinia_kristensenii_Y231__.RAST.CDS.2807, Yersinia_kristensenii_Y231__.RAST.CDS.1862, Yersinia_kristensenii_Y231__.RAST.CDS.416, Yersinia_kristensenii_Y231__.RAST.CDS.2801, Yersinia_kristensenii_Y231__.RAST.CDS.1857, Yersinia_kristensenii_Y231__.RAST.CDS.415, Yersinia_kristensenii_Y231__.RAST.CDS.1856, Yersinia_kristensenii_Y231__.RAST.CDS.2802, Yersinia_kristensenii_Y231__.RAST.CDS.1819, Yersinia_kristensenii_Y231__.RAST.CDS.3678, Yersinia_kristensenii_Y231__.RAST.CDS.2804, Yersinia_kristensenii_Y231__.RAST.CDS.2927, Yersinia_kristensenii_Y231__.RAST.CDS.3964, Yersinia_kristensenii_Y231__.RAST.CDS.2803, Yersinia_kristensenii_Y231__.RAST.CDS.1863, Yersinia_kristensenii_Y231__.RAST.CDS.1865, Yersinia_kristensenii_Y231__.RAST.CDS.1864, Yersinia_kristensenii_Y231__.RAST.CDS.2926, Yersinia_kristensenii_Y231__.RAST.CDS.3963, Yersinia_kristensenii_Y231__.RAST.CDS.2443, Yersinia_kristensenii_Y231__.RAST.CDS.1003, Yersinia_kristensenii_Y231__.RAST.CDS.2558